Organism: Gordonia desulfuricans. Proteins placed by automatic annotation (unreviewed entries).

Sub-pathway: heme O from protoheme
Step 1 of 1: heme o synthase (EC 2.5.1.141). Genes: ctaB (GYA93_13525, A0A7K3LQW6)
  heme b + (2E,6E)-farnesyl diphosphate + H2O = Fe(II)-heme o + diphosphate [RHEA:28070]

Pathway: heme O biosynthesis (porphyrin-containing compound metabolism) in Gordonia desulfuricans.
